Vibrio anguillarum PF4
======================

Carbohydrate-active enzymes of this genome, by CAZy family (locus or protein name [GenBank protein]).
Taxonomy ID: 55601
Lineage: cellular organisms; Bacteria; Pseudomonadati; Pseudomonadota; Gammaproteobacteria; Vibrionales; Vibrionaceae; Vibrio
Glycoside Hydrolases (GH) in 89 proteins; GlycosylTransferases (GT) in 68 proteins; Polysaccharide Lyases (PL) in 1 proteins; Carbohydrate Esterases (CE) in 6 proteins; Auxiliary Activitys (AA) in 2 proteins; Carbohydrate-Binding Modules (CBM) in 42 proteins

GH1
  PN49_06970 [AQP33881.1]
  CKY00_11530 [AUB89124.1]
GH2
  PN49_06985 [AQP32713.1]
  PN49_00330 (LacZ) [AQP31469.1]
  CKY00_04810 (LacZ) [AUB86669.1]
  CKY00_11545 [AUB87922.1]
  CKX99_11560 [AUB91364.1]
  CK210_11555 [AUB94803.1]
  CK209_11485 [AUB98222.1]
  CK210_04815 (LacZ) [AUB93547.1]
  CKX99_04820 (LacZ) [AUB90107.1]
  CK209_04750 (LacZ) [AUB96967.1]
GH3
  PN49_17240 [AQP34720.1]
  PN49_10420 [AQP33370.1]
  CKY00_15070 [AUB88596.1]
  CKY00_04315 [AUB86541.1]
GH9
  PN49_10795 [AQP33439.1]
  CKY00_15450 [AUB88665.1]
GH13
  PN49_08745 [AQP33049.1]
  PN49_16050 [AQP34493.1]
  PN49_09665 [AQP33225.1]
  PN49_16200 [AQP34522.1]
  PN49_14105 [AQP34127.1]
  CKY00_14290 (TreC) [AUB88449.1]
  CKY00_03085 [AUB86312.1]
  CKY00_13340 [AUB88271.1]
  CKY00_03235 [AUB86341.1]
  CKY00_01125 [AUB85939.1]
GH18
  PN49_13355 [AQP33987.1]
  CKY00_00365 [AUB85799.1]
GH18+CBM5
  PN49_16335 [AQP34548.1]
  CKY00_03370 [AUB86367.1]
GH19+CBM5
  PN49_10090 [AQP33305.1]
  CKY00_14730 [AUB88529.1]
GH20
  PN49_10805 [AQP33441.1]
  PN49_04185 [AQP32199.1]
  CKY00_15460 [AUB88667.1]
  CKY00_08715 [AUB87403.1]
GH23
  PN49_10385 [AQP33363.1]
  PN49_11540 [AQP33568.1]
  PN49_09870 [AQP33263.1]
  CKY00_16190 [AUB88799.1]
  CKY00_15035 [AUB88589.1]
  CKY00_14495 [AUB88487.1]
GH23+CBM50+CBM50+CBM50
  PN49_04110 [AQP32185.1]
  CKY00_08640 [AUB87389.1]
GH24
  PN49_15235 [AQP34343.1]
  CKY00_02265 [AUB86158.1]
  CKX99_02265 [AUB89596.1]
  CK210_02265 [AUB93038.1]
  CK209_02265 [AUB96470.1]
GH32
  PN49_06630 [AQP32645.1]
  CKY00_11185 [AUB87853.1]
GH73
  PN49_04300 [AQP32221.1]
  CKY00_08830 [AUB87425.1]
GH77
  PN49_17020 [AQP34680.1]
  CKY00_04055 [AUB86500.1]
GH94
  PN49_10810 [AQP33442.1]
  CKY00_15465 [AUB88668.1]
GH102
  PN49_03760 [AQP32117.1]
  CKY00_08290 [AUB87322.1]
GH103
  PN49_08800 [AQP33059.1]
  CKY00_13395 [AUB88281.1]
GHnc
  PN49_07315 [AQP32774.1]
  PN49_16505 [AQP34581.1]
  CKY00_11885 [AUB87987.1]
  CKY00_03540 [AUB86401.1]
  CKY00_09725 [AUB87583.1]
  CKX99_09735 [AUB91023.1]
  CK210_09730 [AUB94462.1]
  CK209_09665 [AUB97881.1]
  CKY00_14085 [AUB88413.1]
  CKX99_14100 [AUB91854.1]
  CK210_14090 [AUB95291.1]
  CK209_14020 [AUB98709.1]
GT1
  PN49_02990 [AQP31972.1]
  CKY00_07520 [AUB87173.1]
GT2
  PN49_05555 [AQP33868.1]
  PN49_02345 [AQP31855.1]
  PN49_02195 [AQP31828.1]
  CKY00_10105 [AUB87657.1]
  CKY00_06715 [AUB87031.1]
  CKY00_06865 [AUB87057.1]
GT4
  PN49_09605 [AQP33213.1]
  PN49_02160 [AQP31821.1]
  PN49_02170 [AQP31823.1]
  PN49_09615 [AQP33215.1]
  PN49_09600 [AQP33212.1]
  PN49_09580 [AQP33899.1]
  CKY00_14195 [AUB88432.1]
  CKY00_14230 [AUB88439.1]
  CKY00_14215 [AUB88436.1]
  CKY00_06690 [AUB87026.1]
  CKY00_14220 [AUB88437.1]
  CKY00_06680 [AUB87024.1]
GT4+CE4
  PN49_02270 [AQP31842.1]
  CKY00_06790 [AUB87045.1]
GT5
  PN49_08150 [AQP32934.1]
  CKY00_12740 [AUB88154.1]
GT9
  PN49_02350 [AQP31856.1]
  PN49_02290 [AQP31845.1]
  PN49_02340 [AQP31854.1]
  CKY00_06810 (WaaF) [AUB87048.1]
  CKY00_06860 [AUB87056.1]
  CKX99_06880 [AUB90498.1]
GT19
  PN49_04065 [AQP32177.1]
  CKY00_08595 [AUB87381.1]
GT25
  PN49_02285 [AQP31844.1]
  CKY00_06805 [AUB87047.1]
GT26
  PN49_09570 [AQP33207.1]
  CKY00_14185 [AUB88430.1]
GT28
  PN49_03390 [AQP32047.1]
  CKY00_07920 (MurG) [AUB87250.1]
GT30
  PN49_02305 [AQP31848.1]
  CKY00_06825 [AUB87051.1]
GT32
  PN49_02300 [AQP31847.1]
  CKY00_06820 [AUB87050.1]
GT35
  PN49_17015 [AQP34679.1]
  CKY00_04050 [AUB86499.1]
GT51
  PN49_01630 [AQP31720.1]
  PN49_10875 [AQP33455.1]
  CKY00_06150 [AUB86923.1]
  CKY00_15530 (MrcB) [AUB88681.1]
GT119
  CKX99_07925 [AUB90689.1]
  CK210_07920 [AUB94129.1]
  CK209_07855 [AUB97548.1]
  PN49_03385 [AQP32046.1]
  CKY00_07915 [AUB87249.1]
  CK210_14085 [AUB95290.1]
  CKY00_14080 [AUB88412.1]
  CKX99_14095 [AUB91853.1]
  PN49_09470 [AQP33187.1]
  CK209_14015 [AUB98708.1]
GT121
  PN49_02280 [AQP33850.1]
  CKY00_06800 [AUB89097.1]
  CKX99_06810 [AUB92536.1]
  CK210_06805 [AUB95969.1]
  CK209_06740 [AUB99380.1]
GT135
  PN49_02185 [AQP31826.1]
  CKY00_06705 [AUB87029.1]
  CKX99_06715 [AUB90469.1]
  CK210_06710 [AUB93907.1]
  CK209_06645 [AUB97328.1]
PLnc
  CK209_04220 [AUB96835.1]
CE9
  PN49_09270 [AQP33148.1]
  CKY00_13875 [AUB88371.1]
CE11
  PN49_03415 [AQP32052.1]
  CKY00_07945 (LpxC) [AUB87255.1]
AA10+CBM5
  PN49_14935 [AQP34289.1]
  CKY00_01970 [AUB86104.1]
CBM4+GH9
  PN49_09100 [AQP33116.1]
  CKY00_13715 [AUB88341.1]
CBM5
  PN49_00085 [AQP31423.1]
  CKY00_01590 [AUB86030.1]
  CKY00_04560 [AUB89082.1]
  CKX99_04570 [AUB92523.1]
  CK210_04565 [AUB95955.1]
  CK209_04500 [AUB99367.1]
CBM5+CBM73+GH18
  PN49_08785 [AQP33056.1]
  CKY00_13380 [AUB88278.1]
CBM5+GH18
  PN49_13600 [AQP34033.1]
  CKY00_00610 [AUB85846.1]
CBM41+CBM48+GH13+GH13
  PN49_06510 [AQP32624.1]
  CKY00_11065 [AUB87832.1]
CBM48+GH13
  PN49_17025 [AQP34681.1]
  PN49_16215 [AQP34525.1]
  CKY00_04060 [AUB86501.1]
  CKY00_03250 (GlgX) [AUB86343.1]
CBM50
  PN49_00605 [AQP31521.1]
  PN49_11215 [AQP33911.1]
  CKY00_17945 [AUB89080.1]
  CKY00_15870 [AUB88739.1]
  CKX99_17960 [AUB92521.1]
  CKY00_05100 [AUB86721.1]
CBM50+CBM50+CBM50
  PN49_11980 [AQP33645.1]
  CKY00_16645 [AUB88878.1]
  CKX99_16660 [AUB92318.1]
  CK210_16650 [AUB95753.1]
CBM73+GH18
  PN49_02485 [AQP31882.1]
  CKY00_07005 [AUB87083.1]